Organism: Ligilactobacillus equi DPC 6820. Proteins placed by automatic annotation (unreviewed entries).

Sub-pathway: CoA from (R)-pantothenate
Step 1 of 5: pantothenate kinase (EC 2.7.1.33). Genes: LEQ_1350 (V7HSI7)
  (R)-pantothenate + ATP = (R)-4'-phosphopantothenate + ADP + H(+) [RHEA:16373]
Step 4 of 5: pantetheine-phosphate adenylyltransferase (EC 2.7.7.3). Genes: coaD (LEQ_0269c, V7HYD9)
  (R)-4'-phosphopantetheine + ATP + H(+) = 3'-dephospho-CoA + diphosphate [RHEA:19801]
Step 5 of 5: dephospho-CoA kinase (EC 2.7.1.24). Genes: coaE (LEQ_2087c, V7HYQ6)
  3'-dephospho-CoA + ATP = ADP + CoA + H(+) [RHEA:18245]

Pathway: coenzyme A biosynthesis (cofactor biosynthesis) in Ligilactobacillus equi DPC 6820.
